# Galactose metabolism - Chryseobacterium suipulveris
KEGG pathway csup00052
Organism: Chryseobacterium suipulveris (Prokaryotes > Bacteria > Bacteroidota > Chryseobacterium)
Projected from a reference pathway through KEGG orthologs, so not all of it need apply to this organism.
Only part of this genome's gene assignments is listed here.
Class: Metabolism > Carbohydrate metabolism

[Reactions]
* UDP-alpha-D-galactose <=> UDP-glucose. UDP-glucose <=> UDP-alpha-D-galactose (R00291, EC 5.1.3.2). Catalysed by UDP-glucose 4-epimerase: galE (MTP09_04900).
* D-Tagatose 6-phosphate <=> D-Tagatose 1,6-bisphosphate. D-Tagatose 6-phosphate + ATP <=> D-Tagatose 1,6-bisphosphate + ADP (R03236, EC 2.7.1.11). Catalysed by 6-phosphofructokinase 1: pfkA (MTP09_10030).
* D-Tagatose 6-phosphate <=> D-Tagatose 1,6-bisphosphate. CTP + D-Tagatose 6-phosphate <=> CDP + D-Tagatose 1,6-bisphosphate (R03237, EC 2.7.1.11). Catalysed by 6-phosphofructokinase 1: pfkA.
* D-Tagatose 6-phosphate <=> D-Tagatose 1,6-bisphosphate. UTP + D-Tagatose 6-phosphate <=> UDP + D-Tagatose 1,6-bisphosphate (R03238, EC 2.7.1.11). Catalysed by 6-phosphofructokinase 1: pfkA.
* D-Tagatose 6-phosphate <=> D-Tagatose 1,6-bisphosphate. ITP + D-Tagatose 6-phosphate <=> IDP + D-Tagatose 1,6-bisphosphate (R03239, EC 2.7.1.11). Catalysed by 6-phosphofructokinase 1: pfkA.
* alpha-D-Glucose <=> alpha-D-Glucose 6-phosphate. ATP + alpha-D-Glucose <=> ADP + alpha-D-Glucose 6-phosphate (R01786, EC 2.7.1.2). Catalysed by glucokinase: MTP09_14045.
* D-Glucose 1-phosphate <=> alpha-D-Glucose 6-phosphate (R00959, EC 5.4.2.2). Catalysed by phosphoglucomutase: MTP09_07720.
